MapMan bin: RNA processing > organelle machinery > RNA modification > C-to-U RNA editing > PPR-type RNA editing factor activities > RNA editing factor (PDM2)
Species: Pisum sativum
Database: MapMan bin assignment (PLAZA 5.0)
Identifier: 16.11.3.3.4.60
Parent bin: RNA processing > organelle machinery > RNA modification > C-to-U RNA editing > PPR-type RNA editing factor activities

Genes assigned to this bin (1):
- Psat1g220200
